Nudcd2
Organism: Mus musculus (translated from human by orthology)
Evidence: text mining, prediction, high-throughput screens or automatic expansion of pathway diagrams; not curated as such by hand
Identifier: Q9CQ48
Protein name: NudC domain-containing protein 2

Text-mined or predicted regulation:
Transcription factors without a cited paper, each regulates transcription of Nudcd2: Ctcf [PAZAR, DoRothEA confidence D]; Foxm1 [ReMap, DoRothEA confidence D]; Nrf1 [ENCODE-proximal]